Organism: Caenimonas sedimenti. Proteins placed by automatic annotation (unreviewed entries).

Member: 3-deoxy-8-phosphooctulonate synthase (EC 2.5.1.55). Genes: kdsA (FN976_02865, A0A562ZYE4)
  D-arabinose 5-phosphate + phosphoenolpyruvate + H2O = 3-deoxy-alpha-D-manno-2-octulosonate-8-phosphate + phosphate [RHEA:14053]

Pathway: lipopolysaccharide biosynthesis (bacterial outer membrane biogenesis) in Caenimonas sedimenti.
